A KEGG organism pathway
Organism: Erwinia rhapontici (Prokaryotes > Bacteria > Enterobacteria > Erwinia)
Genes are placed on KEGG's reference pathway by orthology. The organism may not use every step.

Reaction sequence 1
(1) D-Glyceraldehyde 3-phosphate + Pyruvate <=> 1-Deoxy-D-xylulose 5-phosphate. Pyruvate + D-Glyceraldehyde 3-phosphate <=> 1-Deoxy-D-xylulose 5-phosphate + CO2 (R05636, EC 2.2.1.7). Catalysed by 1-deoxy-D-xylulose-5-phosphate synthase: dxs (LJN55_05045).
(2) 1-Deoxy-D-xylulose 5-phosphate => 2-C-Methyl-D-erythritol 4-phosphate. 2-C-Methyl-D-erythritol 4-phosphate + NADP+ <=> 1-Deoxy-D-xylulose 5-phosphate + NADPH + H+ (R05688, EC 1.1.1.267). Catalysed by 1-deoxy-D-xylulose-5-phosphate reductoisomerase: ispC (LJN55_18840).
(3) 2-C-Methyl-D-erythritol 4-phosphate => 4-(Cytidine 5'-diphospho)-2-C-methyl-D-erythritol. 2-C-Methyl-D-erythritol 4-phosphate + CTP <=> 4-(Cytidine 5'-diphospho)-2-C-methyl-D-erythritol + Diphosphate (R05633, EC 2.7.7.60). Catalysed by 2-C-methyl-D-erythritol 4-phosphate cytidylyltransferase: ispD (LJN55_18105).
(4) 4-(Cytidine 5'-diphospho)-2-C-methyl-D-erythritol => 2-Phospho-4-(cytidine 5'-diphospho)-2-C-methyl-D-erythritol. 4-(Cytidine 5'-diphospho)-2-C-methyl-D-erythritol + ATP <=> 2-Phospho-4-(cytidine 5'-diphospho)-2-C-methyl-D-erythritol + ADP (R05634, EC 2.7.1.148). Catalysed by 4-diphosphocytidyl-2-C-methyl-D-erythritol kinase: ispE (LJN55_10040).
(5) 2-Phospho-4-(cytidine 5'-diphospho)-2-C-methyl-D-erythritol => 2-C-Methyl-D-erythritol 2,4-cyclodiphosphate. 2-Phospho-4-(cytidine 5'-diphospho)-2-C-methyl-D-erythritol <=> 2-C-Methyl-D-erythritol 2,4-cyclodiphosphate + CMP (R05637, EC 4.6.1.12). Catalysed by 2-C-methyl-D-erythritol 2,4-cyclodiphosphate synthase: ispF (LJN55_18100).
(6) 2-C-Methyl-D-erythritol 2,4-cyclodiphosphate => 1-Hydroxy-2-methyl-2-butenyl 4-diphosphate. 2-C-Methyl-D-erythritol 2,4-cyclodiphosphate + 2 Reduced ferredoxin <=> 1-Hydroxy-2-methyl-2-butenyl 4-diphosphate + H2O + 2 Oxidized ferredoxin (R08689, EC 1.17.7.1). Catalysed by (E)-4-hydroxy-3-methylbut-2-enyl-diphosphate synthase: ispG (LJN55_17295). Alternatively: 1-Hydroxy-2-methyl-2-butenyl 4-diphosphate + H2O + Oxidized flavodoxin <=> 2-C-Methyl-D-erythritol 2,4-cyclodiphosphate + Reduced flavodoxin (R10859, EC 1.17.7.3). Catalysed by (E)-4-hydroxy-3-methylbut-2-enyl-diphosphate synthase: ispG.
(7) 1-Hydroxy-2-methyl-2-butenyl 4-diphosphate => Isopentenyl diphosphate. 1-Hydroxy-2-methyl-2-butenyl 4-diphosphate + 2 Reduced ferredoxin + 2 H+ <=> Isopentenyl diphosphate + 2 Oxidized ferredoxin + H2O (R05884, EC 1.17.7.4). Catalysed by 4-hydroxy-3-methylbut-2-en-1-yl diphosphate reductase: ispH (LJN55_19630).
(8) Isopentenyl diphosphate <=> Dimethylallyl diphosphate (R01123, EC 5.3.3.2). Catalysed by isopentenyl-diphosphate Delta-isomerase: idi (LJN55_06915).

Reaction sequence 2 (genes listed for only part of it)
(1) Dimethylallyl diphosphate + Isopentenyl diphosphate => Geranyl diphosphate. Dimethylallyl diphosphate + Isopentenyl diphosphate <=> Diphosphate + Geranyl diphosphate (R01658, EC 2.5.1.1). Catalysed by farnesyl diphosphate synthase: ispA (LJN55_05050).
(2) Geranyl diphosphate + Isopentenyl diphosphate => trans,trans-Farnesyl diphosphate. Geranyl diphosphate + Isopentenyl diphosphate <=> Diphosphate + trans,trans-Farnesyl diphosphate (R02003, EC 2.5.1.10). Catalysed by farnesyl diphosphate synthase: ispA.
(3) trans,trans-Farnesyl diphosphate + Isopentenyl diphosphate => Geranylgeranyl diphosphate. Reaction R02061. No gene is listed for this step.

Further reactions
- Acetyl-CoA <=> Acetoacetyl-CoA. 2 Acetyl-CoA <=> CoA + Acetoacetyl-CoA (R00238, EC 2.3.1.9). Catalysed by acetyl-CoA C-acetyltransferase: LJN55_19165.
- 1-Hydroxy-2-methyl-2-butenyl 4-diphosphate => Dimethylallyl diphosphate. Dimethylallyl diphosphate + 2 Oxidized ferredoxin + H2O <=> 1-Hydroxy-2-methyl-2-butenyl 4-diphosphate + 2 Reduced ferredoxin + 2 H+ (R08210, EC 1.17.7.4). Catalysed by 4-hydroxy-3-methylbut-2-en-1-yl diphosphate reductase: ispH.
- trans,trans-Farnesyl diphosphate => di-trans,poly-cis-Undecaprenyl diphosphate. trans,trans-Farnesyl diphosphate + 8 Isopentenyl diphosphate <=> di-trans,poly-cis-Undecaprenyl diphosphate + 8 Diphosphate (R06447, EC 2.5.1.31). Catalysed by undecaprenyl diphosphate synthase: ispU (LJN55_18835).
- trans,trans-Farnesyl diphosphate => all-trans-Octaprenyl diphosphate. trans,trans-Farnesyl diphosphate + 5 Isopentenyl diphosphate <=> all-trans-Octaprenyl diphosphate + 5 Diphosphate (R09248, EC 2.5.1.90). Catalysed by octaprenyl-diphosphate synthase: ispB (LJN55_02605).

This pathway is Terpenoid backbone biosynthesis - Erwinia rhapontici.
KEGG pathway erp00900
Class: Metabolism > Metabolism of terpenoids and polyketides

Modules complete in this genome
- C10-C20 isoprenoid biosynthesis, bacteria (M00364)
- C5 isoprenoid biosynthesis, non-mevalonate pathway (M00096)
